# RNA processing > RNA 3'-end processing > snRNA maturation > DSP snRNA processing complex > component DSP3/SIEL

Organism: Oryza sativa Kitaake
Source: MapMan bin assignment (PLAZA 5.0)

Genes assigned to this bin (1):
- OsKitaake03g133300

Identifier: 16.3.2.1.3
Parent bin: RNA processing > RNA 3'-end processing > snRNA maturation > DSP snRNA processing complex
